Transport, Outer Membrane in Sphingomonas taxi ATCC 55669
Subsystem of EMBL GEMs Sphingomonas taxi ATCC 55669, a genome-scale metabolic model of Sphingomonas taxi ATCC 55669. It holds 22 reactions and 12 genes.
The model file names no subsystems; reactions are grouped by the subsystem or pathway that their identifiers have in BiGG, VMH, KEGG or MetaCyc, so a group may be only a fragment of its pathway.

1. 3-methylbutanoic acid transport via diffusion (extracellular to periplasm) (3MBtex)
   3-Methylbutanoic acid [extracellular space] <-> 3-Methylbutanoic acid [periplasm]
   Genes: WP_038665080.1

2. 3OXOADPt LPAREN ex RPAREN (3OXOADPt_ex)
   3-Oxoadipate [extracellular space] <-> 3-Oxoadipate [periplasm]

3. 4-Hydroxybenzoate transport (extracellular) (4HBZtex)
   4-Hydroxybenzoate [extracellular space] <-> 4-Hydroxybenzoate [periplasm]
   Genes: WP_038665080.1

4. Arsenate transporter (extracellular to periplasm) (ASO4tex)
   Arsenate [extracellular space] <-> Arsenate [periplasm]
   Genes: WP_038665080.1

5. Benzoate transport via diffusion (extracellular to periplasm) (BZtex)
   Benzoate [extracellular space] <-> Benzoate [periplasm]
   Genes: WP_038665080.1

6. Fatty acid (dodecanoate) transport via facilitated irreversible diffusion (extracellular to periplasm) (DDCAtexi)
   Dodecanoate (n-C12:0) [extracellular space] -> Dodecanoate (n-C12:0) [periplasm]
   Genes: WP_038658338.1

7. Guanine transport via diffusion (extracellular to periplasm) (GUAtex)
   Guanine [extracellular space] <-> Guanine [periplasm]
   Genes: WP_038665080.1

8. Hexadecanoate transport via facilitated irreversible diffusion (extracellular to periplasm) (HDCAtexi)
   Hexadecanoate (n-C16:0) [extracellular space] -> Hexadecanoate (n-C16:0) [periplasm]
   Genes: WP_038658338.1

9. Hexadecenoate transport via facilitated irreversible diffusion (extracellular to periplasm) (HDCEAtexi)
   Hexadecenoate (n-C16:1) [extracellular space] -> Hexadecenoate (n-C16:1) [periplasm]
   Genes: WP_038658338.1

10. 4-hydroxyphenylacetate transport via diffusion (extracellular to periplasm) (HPAtex)
   4-Hydroxyphenylacetate [extracellular space] <-> 4-Hydroxyphenylacetate [periplasm]
   Genes: WP_081974383.1

11. Isobutyrate transport via diffusion (extracellular to periplasm) (IBTtex)
   Isobutyrate [extracellular space] <-> Isobutyrate [periplasm]
   Genes: WP_038665080.1

12. Octadecanoate transport via facilitated irreversible diffusion (extracellular to periplasm) (OCDCAtexi)
   Octadecanoate (n-C18:0) [extracellular space] -> Octadecanoate (n-C18:0) [periplasm]
   Genes: WP_038658338.1

13. Octadecenoate (n-C18:1) transport via facilitated irreversible diffusion (extracellular to periplasm) (OCDCEAtexi)
   Octadecenoate (n-C18:1) [extracellular space] -> Octadecenoate (n-C18:1) [periplasm]
   Genes: WP_038658338.1

14. Oxalate:Formate antiporter (extracellular to periplasm) (OXFOtex)
   Oxalate [extracellular space] <-> Oxalate [periplasm]
   Genes: WP_038665080.1

15. Salmochelin S4 Fe III transport via ton system extracellular (SALCHS4FEtonex)
   H+ [periplasm] + Salmochelin-S4-Fe-III [extracellular space] -> H+ [cytosol] + Salmochelin-S4-Fe-III [periplasm]
   Genes: (WP_038664166.1 and WP_038665070.1 and WP_038665073.1 and WP_038665136.1) or (WP_038664166.1 and WP_038665070.1 and WP_038665073.1 and WP_052075681.1) or (WP_038664166.1 and WP_038665070.1 and WP_038665073.1 and WP_052075877.1)

16. Toluene  outer membrane porin transport (TOLtex)
   Toluene [extracellular space] <-> Toluene [periplasm]
   Genes: WP_038665080.1

17. Tetradecanoate transport via facilitated irreversible diffusion (extracellular to periplasm) (TTDCAtexi)
   Tetradecanoate (n-C14:0) [extracellular space] -> Tetradecanoate (n-C14:0) [periplasm]
   Genes: WP_038658338.1

18. Tetradecenoate transport via facilitated irreversible diffusion (extracellular to periplasm) (TTDCEAtexi)
   Tetradecenoate (n-C14:1) [extracellular space] -> Tetradecenoate (n-C14:1) [periplasm]
   Genes: WP_038658338.1

19. Novobiocin transport via diffusion (extracellular to periplasm) (NOVBCNtex)
   Novobiocin [extracellular space] <-> Novobiocin [periplasm]
   Genes: none (spontaneous)

20. Novobiocin transport via TolC system (NOVBCNtpp)
   H+ [periplasm] + Novobiocin [periplasm] -> H+ [cytosol] + Novobiocin [extracellular space]
   Genes: WP_038659006.1 and WP_038663239.1 and WP_038667217.1

21. Rifampin transport via diffusion (extracellular to periplasm) (RFAMPtex)
   Rifampin [extracellular space] <-> Rifampin [periplasm]
   Genes: none (spontaneous)

22. Rifampin transport via TolC system (RFAMPtpp)
   H+ [periplasm] + Rifampin [periplasm] -> H+ [cytosol] + Rifampin [extracellular space]
   Genes: WP_038659006.1 and WP_038663239.1 and WP_038667217.1

Genes: WP_038665080.1, WP_038658338.1, WP_081974383.1, WP_038659006.1, WP_038663239.1, WP_038667217.1, WP_038664166.1, WP_038665070.1, WP_038665073.1, WP_038665136.1, WP_052075681.1, WP_052075877.1